L-homocysteine biosynthesis in Thermoflexus hugenholtzii JAD2

Class: Amino-acid biosynthesis. Proteins placed by automatic annotation (unreviewed entries).

Sub-pathway: L-homocysteine from S-adenosyl-L-homocysteine
Step 1 of 1: adenosylhomocysteinase (EC 3.13.2.1). Genes: ahcY (SAMN02746019_00018270, A0A212RQM3)
  S-adenosyl-L-homocysteine + H2O = L-homocysteine + adenosine [RHEA:21708]
